Citric Acid Cycle in Dethiosulfovibrio salsuginis USBA 82
Subsystem of EMBL GEMs Dethiosulfovibrio salsuginis USBA 82, a genome-scale metabolic model of Dethiosulfovibrio salsuginis USBA 82. It holds 8 reactions and 11 genes.
The model file names no subsystems; reactions are grouped by the subsystem or pathway that their identifiers have in BiGG, VMH, KEGG or MetaCyc, so a group may be only a fragment of its pathway.

- Citrate <=> Isocitrate in the cytosol. Aconitase (EC 4.2.1.3), encoded by WP_085544704.1.
- Cis-Aconitate + H2O <=> Isocitrate in the cytosol. Aconitase (half-reaction B, Isocitrate hydro-lyase) (EC 4.2.1.3), encoded by WP_085544704.1.
- Citrate <=> Cis-Aconitate + H2O in the cytosol. Aconitase (half-reaction A, Citrate hydro-lyase) (EC 4.2.1.3), encoded by WP_085544704.1.
- Citrate => Acetate + Oxaloacetate in the cytosol. Citrate lyase (EC 4.1.3.6), encoded by (WP_085544632.1 and WP_085544665.1 and WP_085544699.1) or (WP_085544632.1 and WP_085544698.1 and WP_085544699.1) or (WP_085544665.1 and WP_085544699.1 and WP_085544706.1) or (WP_085544698.1 and WP_085544699.1 and WP_085544706.1).
- L-Malate + NAD+ <=> H+ + NADH + Oxaloacetate in the cytosol. Malate dehydrogenase (EC 1.1.1.37), encoded by WP_085543780.1 or WP_085545368.1.
- Fumarate + H2O <=> L-Malate in the cytosol. Fumarase (EC 4.2.1.2), encoded by WP_085544376.1.
- 2-Oxoglutarate + CoA + Ferredoxin (oxidized form 4:2) => CO2 + H+ + Succinyl-CoA + Ferredoxin (reduced form 4:2) in the cytosol. Ferredoxin oxidoreductase, encoded by WP_085545278.1 and WP_085545279.1.
- ATP + CoA + Succinate <=> ADP + Phosphate + Succinyl-CoA in the cytosol. Succinyl-CoA synthetase (ADP-forming) (EC 6.2.1.5), no gene assigned.